Neuroactive ligand-receptor interaction - Hemicordylus capensis (graceful crag lizard)
KEGG pathway hcg04080
Organism: Hemicordylus capensis (graceful crag lizard) (Eukaryotes > Animals > Reptiles > Squamata)
Genes are placed on KEGG's reference pathway by orthology. The organism may not use every step.
Class: Environmental Information Processing > Signaling molecules and interaction

## Interactions and regulation (reference wiring, genes placed by orthology)
  Key: -> activation, -| inhibition, => induced expression, =| repressed expression, --- binding, -+- dissociation, ..> indirect effect, -/- lost interaction, ... state change.
  Acetylcholine -> CHRM1 group (CHRM1, CHRM2, CHRM3, CHRM4, CHRM5)
  L-Adrenaline/L-Noradrenaline -> ADRA1A group (ADRA1A, ADRA1D, ADRA2A, ADRA2B, ADRA2C, ADRB1, ADRB2, ADRB3, 128346413 [ADRA2A])
  Dopamine -> DRD1 group (DRD1, DRD2, DRD3, DRD4)
  GHRL -> GHSR/128335427 [GHSR]
  KISS1 -> KISS1R
  POMC -> MC1R group (MC1R, MC2R, MC3R, MC4R)
  F2 group (F2, PLG, 128332803 [PRSS1_2_3], 128332806 [PRSS1_2_3], 128332833 [PRSS1_2_3], 128332834 [PRSS1_2_3], 128332835 [PRSS1_2_3], 128333051 [PRSS1_2_3], 128333137 [PRSS1_2_3], 128338556 [PRSS1_2_3], 128346626 [PRSS1_2_3], 128346627 [PRSS1_2_3], 128346628 [PRSS1_2_3], 128350645 [PRSS1_2_3], 128343769 [CTSG], 128346093 [CTSG], 128346451 [CTSG], 128346716 [CTSG], 128341827 [GZMA], 128341838 [GZMA], 128341844 [GZMA], 128342071 [GZMA], 128346569 [GZMA], 128346841 [GZMA], 128346842 [GZMA], 128346843 [GZMA], 128347646 [GZMA]) -> F2RL1 group (F2RL1, F2RL2, F2RL3, 128345899 [F2R], 128346011 [F2R])
  UTS2 -> 128336652 [UTS2R]/128341535 [UTS2R]
  128325781 [AVP] -> AVPR1A group (AVPR1A, AVPR1B, AVPR2, 128328456 [AVPR2])
  Anandamide/2-Arachidonoylglycerol -> CNR1/CNR2
  2-Acetyl-1-alkyl-sn-glycero-3-phosphocholine -> PTAFR
  CALCB/ADM/128329832 [ADM] -> CALCR/CALCRL
  CRH/UCN3/128353009 [CRH] -> CRHR1/CRHR2
  Calcitonin -> CALCR/CALCRL
  LYPD6/LYPD6B -> CHRNA1 group (CHRNA1, CHRNA2, CHRNA3, CHRNA4, CHRNA5, CHRNA6, CHRNA7, CHRNA9, CHRNA10, CHRNB1, CHRNB2, CHRNB3, CHRNB4, CHRND, CHRNE, CHRNG, 128336996 [CHRNA7], 128343247 [CHRNA7])
  N-Acetylaspartylglutamate -> GRIN1 group (GRIN1, GRIN2A, GRIN2B, GRIN2C, GRIN2D, GRIN3A, GRIN3B)
  4-Aminobutanoate -> GABRA2 group (GABRA2, GABRA4, GABRA3, GABRA1, GABRA6, GABRA5, GABRB1, GABRB2, GABRB3, GABRD, GABRG1, GABRG2, GABRG3, GABRP, 128335744 [GABRE], 128348869 [GABRP], 128335294 [GABRQ])
  Acetylcholine -> CHRNA1 group
  Serotonin -> HTR1D group (HTR1D, HTR1B, HTR1E, HTR1A, HTR1F, HTR2C, HTR2A, HTR2B, HTR4, HTR5A, HTR6, HTR7, 128329278 [HTR5], 128325956 [HTR7])
  Histamine -> HRH1 group (HRH1, HRH2, HRH3, 128334481 [HRH3])
  Tyramine/Tryptamine/Octopamine -> TAAR5/TAAR2/TAAR1
  MLN -> MLNR
  NMU/NMS -> NMUR1/NMUR2
  NPFF/NPVF -> NPFFR2
  PRLH -> 128339775 [PRLHR]
  TRH -> 128321948 [TRHR]
  128331907 [GIP] -> GIPR
  GCG -> GCGR/128336663 [GCGR]
  GCG -> GLP1R/GLP2R
  ATP/UTP/ADP -> P2RX2 group (P2RX2, P2RX3, P2RX4, P2RX5, P2RX7, P2RX6)
  L-Glutamate -> GRIA1 group (GRIA1, GRIA2, GRIA3, GRIA4, GRIK1, GRIK2, GRIK3, GRIK4, GRIK5, GRID1, GRID2, GRIN1, GRIN2A, GRIN2B, GRIN2C, GRIN2D, GRIN3A, GRIN3B)
  L-Aspartate -> GRIA1 group
  L-Cysteate -> GRIA1 group
  L-Homocysteic acid -> GRIA1 group
  APELA -> APLNR/128338116 [APLNR]
  AGT -> AGTR1/AGTR2
  NPY -> NPY1R group (NPY1R, NPY2R, NPY5R, 128341944 [NPY2R], 128333850 [NPY4R], 128344249 [NPY6R])
  NPB -> NPBWR1/NPBWR2
  NPS -> NPSR1
  FSHB/CGA -> FSHR
  TSHB/CGA -> TSHR
  GPHA2/GPHB5 -> TSHR
  Melatonin -> MTNR1A group (MTNR1A, GPR50, MTNR1B, 128346952 [MTNR1A])
  1-Acyl-sn-glycerol 3-phosphate -> LPAR1 group (LPAR1, LPAR2, LPAR3, 128324857 [LPAR4], 128335830 [LPAR2])
  PTH -> PTH1R/PTH2R/128329673 [PTH1R]
  ADCYAP1 -> ADCYAP1R1
  Glycine -> GLRA1 group (GLRA1, GLRA2, GLRA3, GLRB)
  beta-Alanine -> GLRA1 group
  Taurine -> GLRA1 group
  N-Arachidonyldopamine -> TRPV1
  GRP -> NMBR/GRPR/BRS3
  KNG1 -> BDKRB2
  128346561 [C3]/128347948 [C3] -> C3AR1
  Bombesin -> NMBR/GRPR/BRS3
  NTS -> NTSR1
  POMC/PDYN -> OPRD1/OPRK1/OPRM1
  Morphine -> OPRD1/OPRK1/OPRM1
  Endomorphin-1/Endomorphin-2 -> OPRD1/OPRK1/OPRM1
  Prostaglandin D2 -> PTGDR
  Prostaglandin E2 -> PTGER1 group (PTGER1, PTGER2, PTGER3, PTGER4)
  Sphingosine 1-phosphate/Sphinganine 1-phosphate -> S1PR1 group (S1PR1, S1PR3, S1PR2, S1PR4, S1PR5)
  Leukotriene B4 -> 128331432 [LTB4R1]/128330824 [LTB4R2]
  N-Oleoyldopamine -> TRPV1
  Anandamide -> TRPV1
  Porphyrin -> TSPO2/TSPO
  Palmitoylethanolamide -> TRPV1
  C5 -> C5AR1
  CCK -> CCKAR/CCKBR
  128327358 [OXT] -> OXTR
  SST -> SSTR1 group (SSTR1, SSTR2, SSTR3, SSTR5)
  HCRT -> HCRTR2
  Prostaglandin F2alpha -> PTGFR
  Prostaglandin I2 -> PTGIR
  Thromboxane A2 -> TBXA2R
  INSL5 -> RXFP1 group (RXFP1, RXFP3, RXFP4, 128335570 [RXFP2])
  L-Glutamate/L-Aspartate/L-Cysteate -> GRM1 group (GRM1, GRM2, GRM3, GRM4, GRM5, GRM7, GRM8, 128347328 [GRM6])
  128331321 [GH]/128332037 [GH] -> GHR
  Cortisol -> NR3C1
  Triiodothyronine/Thyroxine -> THRA/THRB
  EDN1/EDN3 -> EDNRA
  GAL/128330372 [GAL] -> GALR1/GALR3/128334468 [GALR1]
  SPX/128340216 [SPX] -> GALR1/GALR3/128334468 [GALR1]
  TAC1 -> TACR1
  TAC1 -> TACR2
  TAC3 -> TACR3
  Adenosine -> ADORA1/ADORA2A/128332875 [ADORA2A]
  ATP/UTP/ADP -> P2RY2 group (P2RY2, P2RY1, P2RY4, P2RY6, P2RY14, P2RY11, P2RY13, 128326914 [P2RY1], 128335626 [P2RY10], 128324857 [LPAR4])
  Leukotriene C4/Leukotriene D4/Leukotriene E4 -> CYSLTR1
  4-Aminobutanoate -> GABBR2/GABBR1/GPR156
  LEP -> LEPR
  PRL/128327556 [PRL] -> PRLR
  Progesterone -> PGRMC2/PGRMC1
  Progesterone -> PAQR9
  Progesterone -> PGRMC2/PGRMC1

## Genes
  128332803: kallikrein-8-like [K01312; EC 3.4.21.4]
  128332806: trypsin-3-like [K01312; EC 3.4.21.4]
  128332833: gilatoxin-like [K01312; EC 3.4.21.4]
  128332834: snake venom serine protease-like [K01312; EC 3.4.21.4]
  128332835: gilatoxin-like [K01312; EC 3.4.21.4]
  128333051: trypsin-3-like isoform X1 [K01312; EC 3.4.21.4]
  128333137: trypsin-like [K01312; EC 3.4.21.4]
  128338556: trypsin-3-like [K01312; EC 3.4.21.4]
  128346626: anionic trypsin-like isoform X1 [K01312; EC 3.4.21.4]
  128346627: trypsin-like isoform X1 [K01312; EC 3.4.21.4]
  128346628: trypsin-like isoform X1 [K01312; EC 3.4.21.4]
  128350645: trypsin-like [K01312; EC 3.4.21.4]
  F2 (128336170): prothrombin isoform X1 [K01313; EC 3.4.21.5]
  PLG (128344597): plasminogen isoform X1 [K01315; EC 3.4.21.7]
  128343769: mast cell protease 1-like [K01319; EC 3.4.21.20]
  128346093: mast cell protease 1A-like [K01319; EC 3.4.21.20]
  128346451: mast cell protease 1A-like [K01319; EC 3.4.21.20]
  128346716: mast cell protease 1-like [K01319; EC 3.4.21.20]
  128341827: granzyme A-like [K01352; EC 3.4.21.78]
  128341838: granzyme A-like [K01352; EC 3.4.21.78]
  128341844: granzyme A-like [K01352; EC 3.4.21.78]
  128342071: granzyme A-like [K01352; EC 3.4.21.78]
  128346569: granzyme A-like [K01352; EC 3.4.21.78]
  128346841: granzyme A-like [K01352; EC 3.4.21.78]
  128346842: granzyme A-like [K01352; EC 3.4.21.78]
  128346843: granzyme A-like [K01352; EC 3.4.21.78]
  128347646: granzyme A-like [K01352; EC 3.4.21.78]
  KNG1 (128351730): kininogen-1 isoform X1 [K03898]
  128345899: proteinase-activated receptor 1-like isoform X1 [K03914]
  128346011: proteinase-activated receptor 1-like [K03914]
  BDKRB2 (128339431): bradykinin receptor B2 [K03916]
  128346561: venom factor-like isoform X1 [K03990]
  128347948: A.superbus venom factor 1-like isoform X1 [K03990]
  C5 (128338825): complement component 5 [K03994]
  C3AR1 (128325913): C3a anaphylatoxin chemotactic receptor [K04009]
  C5AR1 (128333214): C5a anaphylatoxin chemotactic receptor 1 [K04010]
  CHRM1 (128337255): muscarinic acetylcholine receptor M1 [K04129]
  CHRM2 (128327085): muscarinic acetylcholine receptor M2 [K04130]
  CHRM3 (128346908): muscarinic acetylcholine receptor M3 [K04131]
  CHRM4 (128335670): muscarinic acetylcholine receptor M4 [K04132]
  CHRM5 (128338268): muscarinic acetylcholine receptor M5 [K04133]
  ADRA1A (128334008): adrenergic receptor alpha-1A [K04135]
  ADRA1D (128328022): adrenergic receptor alpha-1D [K04137]
  128346413: adrenergic receptor alpha-2A [K04138]
  ADRA2A (128352395): adrenergic receptor alpha-2A [K04138]
  ADRA2B (128334025): adrenergic receptor alpha-2B [K04139]
  ADRA2C (128325786): adrenergic receptor alpha-2C [K04140]
  ADRB1 (128351959): adrenergic receptor beta-1 [K04141]
  ADRB2 (128345697): adrenergic receptor beta-2 [K04142]
  ADRB3 (128334049): adrenergic receptor beta-3 [K04143]
  DRD1 (128348136): dopamine receptor D1 [K04144]
  DRD2 (128334051): dopamine receptor D2 [K04145]
  DRD3 (128348861): dopamine receptor D3 [K04146]
  DRD4 (128340769): dopamine receptor D4 [K04147]
  HRH1 (128346386): histamine receptor H1 [K04149]
  HRH2 (128346592): histamine receptor H2 [K04150]
  128334481: histamine receptor H3 [K04151]
  HRH3 (128352829): histamine receptor H3 [K04151]
  HTR1D (128332431): 5-hydroxytryptamine receptor 1 [K04153]
  HTR1B (128340988): 5-hydroxytryptamine receptor 1 [K04153]
  HTR1E (128341274): 5-hydroxytryptamine receptor 1 [K04153]
  HTR1A (128348015): 5-hydroxytryptamine receptor 1 [K04153]
  HTR1F (128351773): 5-hydroxytryptamine receptor 1 [K04153]
  HTR2C (128335687): 5-hydroxytryptamine receptor 2 [K04157]
  HTR2A (128340540): 5-hydroxytryptamine receptor 2 [K04157]
  HTR2B (128351023): 5-hydroxytryptamine receptor 2 [K04157]
  HTR4 (128346405): 5-hydroxytryptamine receptor 4 [K04160]
  HTR5A (128328859): 5-hydroxytryptamine receptor 5 [K04161]
  128329278: 5-hydroxytryptamine receptor 5 [K04161]
  HTR6 (128338577): 5-hydroxytryptamine receptor 6 [K04162]
  128325956: 5-hydroxytryptamine receptor 7 [K04163]
  HTR7 (128352055): 5-hydroxytryptamine receptor 7 [K04163]
  AGTR1 (128351234): type-1 angiotensin II receptor [K04166]
  AGTR2 (128335312): angiotensin II receptor type 2 [K04167]
  NMBR (128342543): neuromedin B receptor [K04168]
  GRPR (128350991): gastrin-releasing peptide receptor [K04169]
  BRS3 (128335461): bombesin receptor subtype-3 [K04170]
  128338116: apelin receptor B-like [K04174]
  APLNR (128339594): apelin receptor [K04174]
  CCKAR (128326671): cholecystokinin A receptor [K04194]
  CCKBR (128351176): cholecystokinin A receptor [K04194]
  EDNRA (128326745): endothelin receptor type A [K04197]
  MC1R (128334451): melanocortin 1 receptor [K04199]
  MC2R (128324157): melanocortin 2 receptor [K04200]
  MC3R (128324946): melanocortin 3 receptor [K04201]
  MC4R (128321941): melanocortin 4 receptor [K04202]
  NPY1R (128328319): neuropeptide Y receptor type 1 [K04204]
  NPY2R (128328318): neuropeptide Y receptor type 2 [K04205]
  128341944: neuropeptide Y receptor type 2 [K04205]
  128333850: neuropeptide Y receptor type 4 [K04206]
  NPY5R (128325919): neuropeptide Y receptor type 5 [K04207]
  128344249: neuropeptide Y receptor type 6 [K04208]
  NTSR1 (128322228): neurotensin receptor 1 [K04211]
  OPRD1 (128333284): delta-type opioid receptor [K04213]
  OPRK1 (128324676): kappa-type opioid receptor [K04214]
  OPRM1 (128343874): mu-type opioid receptor [K04215]
  SSTR1 (128340133): somatostatin receptor 1 [K04217]
  SSTR2 (128342040): somatostatin receptor 2 [K04218]
  SSTR3 (128326142): somatostatin receptor 3 [K04219]
  SSTR5 (128336329): somatostatin receptor 5 [K04221]
  TACR1 (128333889): tachykinin receptor 1 [K04222]
  TACR2 (128351708): tachykinin receptor 2 [K04223]
  TACR3 (128325729): tachykinin receptor 3 [K04224]
  AVPR1A (128327265): arginine vasopressin receptor 1A [K04226]
  AVPR1B (128323913): arginine vasopressin receptor 1B [K04227]
  128328456: arginine vasopressin receptor 2 [K04228]
  AVPR2 (128347859): arginine vasopressin receptor 2 [K04228]
  OXTR (128341715): oxytocin receptor [K04229]
  GALR1 (128324467): galanin receptor 1 [K04230]
  128334468: galanin receptor 1 [K04230]
  GALR3 (128328544): galanin receptor 3 [K04232]
  F2RL1 (128341593): coagulation factor II (thrombin) receptor-like 1 [K04234]
  F2RL2 (128346486): coagulation factor II (thrombin) receptor-like 2 [K04235]
  F2RL3 (128343161): coagulation factor II (thrombin) receptor-like 3 [K04236]
  HCRTR2 (128340782): hypocretin (orexin) receptor 2 [K04239]
  128336652: urotensin-2 receptor-like [K04241]
  128341535: urotensin-2 receptor-like [K04241]
  FSHR (128322624): follicle stimulating hormone receptor [K04247]
  TSHR (128342752): thyrotropin receptor [K04249]
  PTGER1 (128346038): prostaglandin E receptor 1 [K04258]
  PTGER2 (128339416): prostaglandin E receptor 2 [K04259]
  PTGER3 (128325173): prostaglandin E receptor 3 [K04260]
  PTGER4 (128348201): prostaglandin E receptor 4 [K04261]
  PTGFR (128321967): prostaglandin F receptor [K04262]
  PTGIR (128333047): prostacyclin receptor [K04263]
  TBXA2R (128342191): thromboxane A2 receptor [K04264]
  ADORA1 (128322318): adenosine receptor A1 [K04265]
  128332875: adenosine receptor A2a [K04266]
  ADORA2A (128337793): adenosine receptor A2a [K04266]
  P2RY2 (128352358): P2Y purinoceptor 2 [K04269]
  128326914: P2Y purinoceptor 1 [K04270]
  P2RY1 (128349290): P2Y purinoceptor 1 [K04270]
  P2RY4 (128335669): P2Y purinoceptor 4 [K04271]
  P2RY6 (128351900): P2Y purinoceptor 6 [K04272]
  128335626: putative P2Y purinoceptor 10 [K04274]
  128324857: lysophosphatidic acid receptor 6-like [K04275]
  CNR1 (128341161): cannabinoid receptor 1 [K04277]
  CNR2 (128332622): cannabinoid receptor 2 [K04278]
  PTAFR (128332476): platelet-activating factor receptor [K04279]
  128321948: thyrotropin-releasing hormone receptor-like [K04282]
  128335427: growth hormone secretagogue receptor [K04284]
  GHSR (128351030): growth hormone secretagogue receptor [K04284]
  MTNR1A (128328134): melatonin receptor type 1A [K04285]
  GPR50 (128335389): melatonin receptor type 1A [K04285]
  128346952: melatonin receptor type 1A [K04285]
  MTNR1B (128350275): melatonin receptor type 1B [K04286]
  S1PR1 (128324770): sphingosine 1-phosphate receptor 1 [K04288]
  LPAR1 (128343406): lysophosphatidic acid receptor 1 [K04289]
  S1PR3 (128341615): sphingosine 1-phosphate receptor 3 [K04290]
  128335830: lysophosphatidic acid receptor 2 [K04291]
  LPAR2 (128344666): lysophosphatidic acid receptor 2 [K04291]
  S1PR2 (128347732): sphingosine 1-phosphate receptor 2 [K04292]
  S1PR4 (128342575): sphingosine 1-phosphate receptor 4 [K04293]
  LPAR3 (128322085): lysophosphatidic acid receptor 3 [K04294]
  S1PR5 (128342533): sphingosine 1-phosphate receptor 5 [K04295]
  128331432: leukotriene B4 receptor 1-like [K04296]
  128330824: leukotriene B4 receptor 2 [K04297]
  P2RY14 (128349478): P2Y purinoceptor 14 [K04299]
  RXFP1 (128328065): relaxin family peptide receptor 1 [K04306]
  128335570: relaxin family peptide receptor 2 [K04307]
  128339775: prolactin-releasing peptide receptor-like [K04314]
  CYSLTR1 (128335271): cysteinyl leukotriene receptor 1 [K04322]
  PTGDR (128339494): prostaglandin D2 receptor [K04332]
  CALCR (128330384): calcitonin receptor [K04576]
  CALCRL (128334858): calcitonin receptor-like [K04577]
  CRHR1 (128330034): corticotropin releasing hormone receptor 1 [K04578]
  CRHR2 (128331506): corticotropin releasing hormone receptor 2 [K04579]
  GIPR (128332474): gastric inhibitory polypeptide receptor [K04580]
  GLP1R (128349216): glucagon-like peptide 1 receptor [K04581]
  GLP2R (128342146): glucagon-like peptide 2 receptor [K04582]
  128336663: glucagon receptor [K04583]
  GCGR (128345318): glucagon receptor [K04583]
  GHRHR (128331370): growth hormone releasing hormone receptor [K04584]
  128329673: parathyroid hormone receptor 1 [K04585]
  PTH1R (128330485): parathyroid hormone receptor 1 [K04585]
  PTH2R (128339595): parathyroid hormone receptor 2 [K04586]
  ADCYAP1R1 (128329416): pituitary adenylate cyclase-activating polypeptide type I receptor [K04587]
  SCTR (128323841): secretin receptor [K04588]
  GRM1 (128342968): metabotropic glutamate receptor 1 [K04603]
  GRM5 (128349623): metabotropic glutamate receptor 5 [K04604]
  GRM2 (128345010): metabotropic glutamate receptor 2 [K04605]
  GRM3 (128327906): metabotropic glutamate receptor 3 [K04606]
  GRM4 (128324556): metabotropic glutamate receptor 4 [K04607]
  128347328: metabotropic glutamate receptor 6 [K04608]
  GRM7 (128345060): metabotropic glutamate receptor 7 [K04609]
  GRM8 (128327688): metabotropic glutamate receptor 8 [K04610]
  GABBR2 (128322505): gamma-aminobutyric acid type B receptor [K04615]
  GABBR1 (128343500): gamma-aminobutyric acid type B receptor [K04615]
  GPR156 (128345571): gamma-aminobutyric acid type B receptor-like [K04617]
  CHRNA1 (128339424): nicotinic acetylcholine receptor alpha-1 [K04803]
  CHRNA2 (128324725): nicotinic acetylcholine receptor alpha-2 [K04804]
  CHRNA3 (128334951): nicotinic acetylcholine receptor alpha-3 [K04805]
  CHRNA4 (128325079): nicotinic acetylcholine receptor alpha-4 [K04806]
  CHRNA5 (128334873): nicotinic acetylcholine receptor alpha-5 [K04807]
  CHRNA6 (128346875): nicotinic acetylcholine receptor alpha-6 [K04808]
  CHRNA7 (128334674): nicotinic acetylcholine receptor alpha-7 [K04809]
  128336996: nicotinic acetylcholine receptor alpha-7 [K04809]
  128343247: nicotinic acetylcholine receptor alpha-7 [K04809]
  CHRNA9 (128327551): nicotinic acetylcholine receptor alpha-9 [K04810]
  CHRNA10 (128351059): nicotinic acetylcholine receptor alpha-10 [K04811]
  CHRNB1 (128330286): nicotinic acetylcholine receptor beta-1 [K04812]
  CHRNB2 (128336967): nicotinic acetylcholine receptor beta-2 [K04813]
  CHRNB3 (128347924): nicotinic acetylcholine receptor beta-3 [K04814]
  CHRNB4 (128334950): nicotinic acetylcholine receptor beta-4 [K04815]
  CHRND (128351805): nicotinic acetylcholine receptor delta [K04816]
  CHRNE (128329052): nicotinic acetylcholine receptor epsilon [K04817]
  CHRNG (128352077): nicotinic acetylcholine receptor gamma [K04818]
  TAAR5 (128339539): trace amine associated receptor [K05051]
  TAAR2 (128340612): trace amine associated receptor [K05051]
  TAAR1 (128340849): trace amine associated receptor [K05051]
  NMUR1 (128348921): neuromedin U receptor 1 [K05052]
  NMUR2 (128346104): neuromedin U receptor 2 [K05053]
  LEPR (128325100): leptin receptor isoform X1 [K05062]
  GHR (128343357): growth hormone receptor isoform X1 [K05080]
  PRLR (128343282): prolactin receptor isoform X1 [K05081]
  GABRA2 (128327148): gamma-aminobutyric acid receptor subunit alpha [K05175]
  GABRA4 (128327623): gamma-aminobutyric acid receptor subunit alpha [K05175]
  GABRA3 (128335507): gamma-aminobutyric acid receptor subunit alpha [K05175]
  GABRA1 (128344697): gamma-aminobutyric acid receptor subunit alpha [K05175]
  GABRA6 (128345432): gamma-aminobutyric acid receptor subunit alpha [K05175]
  GABRA5 (128351939): gamma-aminobutyric acid receptor subunit alpha [K05175]
  GABRB1 (128326473): gamma-aminobutyric acid receptor subunit beta [K05181]
  GABRB2 (128344941): gamma-aminobutyric acid receptor subunit beta [K05181]
  GABRB3 (128351684): gamma-aminobutyric acid receptor subunit beta [K05181]
  GABRD (128338668): gamma-aminobutyric acid receptor subunit delta [K05184]
  128335744: gamma-aminobutyric acid receptor subunit epsilon [K05185]
  GABRG1 (128327116): gamma-aminobutyric acid receptor subunit gamma [K05186]
  GABRG2 (128345655): gamma-aminobutyric acid receptor subunit gamma [K05186]
  GABRG3 (128348762): gamma-aminobutyric acid receptor subunit gamma [K05186]
  GABRP (128343482): gamma-aminobutyric acid receptor subunit pi [K05189]
  128348869: gamma-aminobutyric acid receptor subunit pi [K05189]
  128335294: gamma-aminobutyric acid receptor subunit theta [K05192]
  GLRA1 (128342166): glycine receptor subunit alpha-1 isoform X1 [K05193]
  GLRA2 (128351723): glycine receptor alpha-2 [K05194]
  GLRA3 (128327220): glycine receptor alpha-3 [K05195]
  GLRB (128326543): glycine receptor subunit beta isoform X1 [K05196]
  GRIA1 (128341752): glutamate receptor 1 [K05197]
  GRIA2 (128327883): glutamate receptor 2 [K05198]
  GRIA3 (128335707): glutamate receptor 3 [K05199]
  GRIA4 (128352552): glutamate receptor 4 [K05200]
  GRIK1 (128351308): glutamate receptor, ionotropic kainate 1 [K05201]
  GRIK2 (128345868): glutamate receptor, ionotropic kainate 2 [K05202]
  GRIK3 (128333114): glutamate receptor, ionotropic kainate 3 [K05203]
  GRIK4 (128333815): glutamate receptor, ionotropic kainate 4 [K05204]
  GRIK5 (128332969): glutamate receptor, ionotropic kainate 5 [K05205]
  GRID1 (128349259): glutamate receptor delta-1 subunit [K05206]
  GRID2 (128326588): glutamate receptor delta-2 subunit [K05207]
  GRIN1 (128339116): glutamate receptor ionotropic, NMDA 1 [K05208]
  GRIN2A (128336557): glutamate receptor ionotropic, NMDA 2A [K05209]
  GRIN2B (128326210): glutamate receptor ionotropic, NMDA 2B [K05210]
  GRIN2C (128342910): glutamate receptor ionotropic, NMDA 2C [K05211]
  GRIN2D (128329818): glutamate receptor ionotropic, NMDA 2D [K05212]
  GRIN3A (128347084): glutamate receptor ionotropic, NMDA 3A [K05213]
  GRIN3B (128344630): glutamate receptor ionotropic, NMDA 3B [K05214]
  P2RX2 (128338096): P2X purinoceptor 2 [K05216]
  P2RX3 (128339611): P2X purinoceptor 3 [K05217]
  P2RX4 (128337880): P2X purinoceptor 4 [K05218]
  P2RX5 (128336029): P2X purinoceptor 5 [K05219]
  P2RX7 (128337937): P2X purinoceptor 7 [K05220]
  P2RX6 (128337782): P2X purinoceptor 6 [K05221]
  TRPV1 (128335891): transient receptor potential cation channel subfamily V member 1 [K05222]
  GRP (128346377): gastrin-releasing peptide [K05224]
  CCK (128328815): cholecystokinin [K05226]
  EDN3 (128322041): endothelin-3 [K05227]
  POMC (128340127): pro-opiomelanocortin isoform X1 [K05228]
  PMCH (128326598): pro-melanin-concentrating hormone [K05229]
  NPY (128331679): pro-neuropeptide Y [K05232]
  NTS (128328166): neurotensin [K05235]
  SST (128348940): somatostatin [K05237]
  TAC1 (128331683): tachykinin 1 [K05239]
  TAC3 (128342363): tachykinin 3 [K05240]
  128325781: arginine vasopressin [K05242]
  128327358: oxytocin-neurophysin 1 [K05243]
  128330372: galanin [K05244]
  GAL (128339674): galanin [K05244]
  HCRT (128331310): hypocretin (orexin) neuropeptide [K05246]
  NPFF (128345135): neuropeptide FF-amide peptide [K05247]
  UTS2 (128338673): urotensin 2 [K05248]
  NMU (128326643): neuromedin U [K05249]
  FSHB (128340142): follitropin subunit beta [K05250]
  TSHB (128324718): thyrotropin subunit beta [K05251]
  128327735: gonadotropin-releasing hormone [K05252]
  GNRH1 (128333544): gonadotropin-releasing hormone [K05252]
  TRH (128343398): thyrotropin-releasing hormone [K05253]
  GHRL (128347746): ghrelin [K05254]
  CRH (128323981): corticotropin-releasing hormone [K05256]
  128353009: corticotropin-releasing hormone [K05256]
  UCN3 (128327622): urocortin 2/3 [K05257]
  128331907: gastric inhibitory polypeptide [K05258]
  GCG (128339481): glucagon [K05259]
  PTH (128334725): parathyroid hormone [K05261]
  ADCYAP1 (128324099): pituitary adenylate cyclase-activating polypeptide [K05262]
  VIP (128344137): vasoactive intestinal peptide [K05264]
  MLN (128324559): motilin [K05265]
  MLNR (128348087): motilin receptor [K05266]
  NPB (128346036): preproneuropeptide B [K05267]
  NPBWR1 (128322069): neuropeptides B/W receptor 1 [K05268]
  PRLH (128341241): prolactin-releasing peptide [K05269]
  LEP (128328021): leptin [K05424]
  128331321: growth hormone [K05438]
  128332037: growth hormone [K05438]
  PRL (128324170): prolactin [K05439]
  128327556: prolactin [K05439]
  THRA (128328902): thyroid hormone receptor alpha [K05547]
  TSPO2 (128325426): translocator protein [K05770]
  TSPO (128327626): translocator protein [K05770]
  NR3C1 (128344401): glucocorticoid receptor [K05771]
  THRB (128329994): thyroid hormone receptor beta [K08362]
  KISS1R (128343766): KISS1 receptor [K08374]
  NPFFR2 (128327794): neuropeptide FF receptor 2 [K08375]
  NPSR1 (128331736): neuropeptide S receptor [K08376]
  NPBWR2 (128322659): neuropeptides B/W receptor 2 [K08377]
  P2RY11 (128341545): P2Y purinoceptor 11 [K08387]
  P2RY13 (128349479): P2Y purinoceptor 13 [K08388]
  RXFP3 (128348146): relaxin family peptide receptor 3 [K08397]
  RXFP4 (128337491): relaxin family peptide receptor 4 [K08398]
  128331309: lutropin subunit beta [K08521]
  CGA (128341124): glycoprotein hormones alpha chain [K08522]
  AGT (128345787): angiotensinogen [K09821]
  CALCB (128342853): calcitonin [K12332]
  128329832: adrenomedullin [K12333]
  ADM (128341177): adrenomedullin [K12333]
  PDYN (128322504): proenkephalin B (prodynorphin) [K15840]
  EDN1 (128325406): endothelin-1 [K16366]
  PGRMC2 (128327927): membrane-associated progesterone receptor component 2 [K17278]
  PGRMC1 (128335525): membrane-associated progesterone receptor component 1 [K17278]
  INSL5 (128323437): insulin-like 5 [K22001]
  KISS1 (128323375): metastasis-suppressor KiSS-1 [K23140]
  APELA (128328363): apelin receptor early endogenous ligand [K25355]
  LYPD6 (128341039): Ly-6/uPAR domain-containing protein 6 [K25367]
  LYPD6B (128328040): Ly-6/uPAR domain-containing protein 6B [K25368]
  GPHA2 (128337372): glycoprotein hormone alpha-2 [K25483]
  GPHB5 (128341100): glycoprotein hormone beta-5 [K25484]
  NMS (128352527): neuromedin S [K25690]
  NPS (128352483): neuropeptide S [K25691]
  NPVF (128330004): pro-FMRFamide-related neuropeptide VF [K25692]
  SPX (128325733): spexin [K25694]
  128340216: spexin [K25694]
  PAQR9 (128352273): membrane progestin receptor epsilon [K26170]
  OGFR (128324902): opioid growth factor receptor [K27951]
  OGFRL1 (128340925): opioid growth factor receptor [K27951]
